L-methionine biosynthesis via de novo pathway in Clostridium novyi NT

Class: Amino-acid biosynthesis. Proteins placed by automatic annotation (unreviewed entries).

Sub-pathway: L-homoserine from L-aspartate
Step 1 of 3: aspartate kinase (EC 2.7.2.4). Genes: NT01CX_2128 (A0Q0P9), NT01CX_0187 (A0Q239)
  L-aspartate + ATP = 4-phospho-L-aspartate + ADP [RHEA:23776]
Step 2 of 3: aspartate-semialdehyde dehydrogenase (EC 1.2.1.11). Genes: asd (NT01CX_1747, A0PZM4)
  L-aspartate 4-semialdehyde + phosphate + NADP(+) = 4-phospho-L-aspartate + NADPH + H(+) [RHEA:24284]
Step 3 of 3: homoserine dehydrogenase (EC 1.1.1.3). Genes: NT01CX_0896 (A0PX99)
  L-homoserine + NADP(+) = L-aspartate 4-semialdehyde + NADPH + H(+) [RHEA:15761]

Sub-pathway: L-methionine from L-homocysteine (MetH route)
Step 1 of 1: methionine synthase (EC 2.1.1.13). Genes: NT01CX_2109 (A0Q0N0)
  (6S)-5-methyl-5,6,7,8-tetrahydrofolate + L-homocysteine = (6S)-5,6,7,8-tetrahydrofolate + L-methionine [RHEA:11172]
